Pathway: Phosphatidylinositol signaling system - Aotus nancymaae (Ma's night monkey)
KEGG pathway anan04070
Organism: Aotus nancymaae (Ma's night monkey) (Eukaryotes > Animals > Mammals > Primates)
The steps and any description are KEGG's general ones. This genome's genes are matched to them by orthology.
Class: Environmental Information Processing > Signal transduction

Reactions
- 1D-myo-Inositol 3-phosphate => myo-Inositol. 1D-myo-Inositol 3-phosphate + H2O <=> myo-Inositol + Orthophosphate (R01187, EC 3.1.3.25). Catalysed by myo-inositol-1(or 4)-monophosphatase: IMPA2 (105729362), 105732640.
- myo-Inositol + CDP-diacylglycerol => 1-Phosphatidyl-D-myo-inositol. CDP-diacylglycerol + myo-Inositol <=> CMP + 1-Phosphatidyl-D-myo-inositol (R01802, EC 2.7.8.11). Catalysed by CDP-diacylglycerol--inositol 3-phosphatidyltransferase: CDIPT (105725482).
- 1-Phosphatidyl-D-myo-inositol => 1,2-Diacyl-sn-glycerol + Inositol 1-phosphate. 1-Phosphatidyl-D-myo-inositol + H2O <=> Inositol 1-phosphate + 1,2-Diacyl-sn-glycerol (R03332, EC 3.1.4.11). Catalysed by phosphatidylinositol phospholipase C, gamma-1: PLCG1 (105719128); phosphatidylinositol phospholipase C, delta: PLCD3 (105711319), PLCD4 (105712680), PLCD1 (105719558); phosphatidylinositol phospholipase C, beta: PLCB1 (105719088), PLCB4 (105719371), PLCB2 (105724146), PLCB3 (105724477); phosphatidylinositol phospholipase C, gamma-2: PLCG2 (105726497); phosphatidylinositol phospholipase C, epsilon: PLCE1 (105718883); phosphatidylinositol phospholipase C, zeta: PLCZ1 (105713813).
- Inositol 1-phosphate => myo-Inositol. Inositol 1-phosphate + H2O <=> myo-Inositol + Orthophosphate (R01185, EC 3.1.3.25). Catalysed by myo-inositol-1(or 4)-monophosphatase: IMPA2, 105732640.
- 1,2-Diacyl-sn-glycerol => Phosphatidate. ATP + 1,2-Diacyl-sn-glycerol <=> ADP + Phosphatidate (R02240, EC 2.7.1.107). Catalysed by diacylglycerol kinase (ATP): DGKD (105704740), DGKA (105715924), DGKB (105716261), DGKZ (105717326), DGKE (105722783), DGKI (105726313), DGKG (105729880), DGKK (105730402), DGKQ (105731860), DGKH (105734077).
- Phosphatidate => CDP-diacylglycerol. CTP + Phosphatidate <=> Diphosphate + CDP-diacylglycerol (R01799, EC 2.7.7.41). Catalysed by phosphatidate cytidylyltransferase: CDS1 (105707049), CDS2 (105719351).
- 1-Phosphatidyl-D-myo-inositol => 1-Phosphatidyl-1D-myo-inositol 4-phosphate. ATP + 1-Phosphatidyl-D-myo-inositol <=> ADP + 1-Phosphatidyl-1D-myo-inositol 4-phosphate (R03361, EC 2.7.1.67). Catalysed by phosphatidylinositol 4-kinase A: PI4KA (105726916); phosphatidylinositol 4-kinase type 2: PI4K2A (105708226), PI4K2B (105730917); phosphatidylinositol 4-kinase B: PI4KB (105724247).
- 1-Phosphatidyl-1D-myo-inositol 4-phosphate => 1-Phosphatidyl-D-myo-inositol 4,5-bisphosphate. ATP + 1-Phosphatidyl-1D-myo-inositol 4-phosphate <=> ADP + 1-Phosphatidyl-D-myo-inositol 4,5-bisphosphate (R03469, EC 2.7.1.68). Catalysed by 1-phosphatidylinositol-4-phosphate 5-kinase: PIP5K1C (105705843), PIP5K1B (105718061), PIP5K1A (105724243).
- 1-Phosphatidyl-D-myo-inositol 4,5-bisphosphate => D-myo-Inositol 1,4,5-trisphosphate + 1,2-Diacyl-sn-glycerol. 1-Phosphatidyl-D-myo-inositol 4,5-bisphosphate + H2O <=> D-myo-Inositol 1,4,5-trisphosphate + 1,2-Diacyl-sn-glycerol (R03435, EC 3.1.4.11). Catalysed by phosphatidylinositol phospholipase C, gamma-1: PLCG1; phosphatidylinositol phospholipase C, delta: PLCD3, PLCD4, PLCD1; phosphatidylinositol phospholipase C, beta: PLCB1, PLCB4, PLCB2, PLCB3; phosphatidylinositol phospholipase C, gamma-2: PLCG2; phosphatidylinositol phospholipase C, epsilon: PLCE1; phosphatidylinositol phospholipase C, zeta: PLCZ1.
- D-myo-Inositol 1,4,5-trisphosphate => 1D-myo-Inositol 1,4-bisphosphate. D-myo-Inositol 1,4,5-trisphosphate + H2O <=> 1D-myo-Inositol 1,4-bisphosphate + Orthophosphate (R03394, EC 3.1.3.56). Catalysed by inositol polyphosphate 5-phosphatase INPP5A: INPP5A (105734611).
- 1D-myo-Inositol 1,4-bisphosphate => myo-Inositol 4-phosphate. 1D-myo-Inositol 1,3,4-trisphosphate + H2O <=> D-myo-Inositol 3,4-bisphosphate + Orthophosphate (R03427, EC 3.1.3.57). Catalysed by inositol polyphosphate 1-phosphatase: INPP1 (105725157).
- myo-Inositol 4-phosphate => myo-Inositol. myo-Inositol 4-phosphate + H2O <=> myo-Inositol + Orthophosphate (R01186, EC 3.1.3.25). Catalysed by myo-inositol-1(or 4)-monophosphatase: IMPA2, 105732640.
- D-myo-Inositol 1,4,5-trisphosphate => 1D-myo-Inositol 1,3,4,5-tetrakisphosphate. ATP + D-myo-Inositol 1,4,5-trisphosphate <=> ADP + 1D-myo-Inositol 1,3,4,5-tetrakisphosphate (R03433, EC 2.7.1.127). Catalysed by 1D-myo-inositol-triphosphate 3-kinase: ITPKB (105722328), ITPKC (105723431), ITPKA (105724107).
- 1D-myo-Inositol 1,3,4,5-tetrakisphosphate => 1D-myo-Inositol 1,3,4-trisphosphate. 1D-myo-Inositol 1,3,4,5-tetrakisphosphate + H2O <=> 1D-myo-Inositol 1,3,4-trisphosphate + Orthophosphate (R03430, EC 3.1.3.56). Catalysed by inositol polyphosphate 5-phosphatase INPP5A: INPP5A.
- 1D-myo-Inositol 1,3,4-trisphosphate => D-myo-Inositol 3,4-bisphosphate. 1D-myo-Inositol 1,4-bisphosphate + H2O <=> myo-Inositol 4-phosphate + Orthophosphate (R03393, EC 3.1.3.57). Catalysed by inositol polyphosphate 1-phosphatase: INPP1.
- 1D-myo-Inositol 1,3,4-trisphosphate => 1D-myo-Inositol 1,3,4,6-tetrakisphosphate. ATP + 1D-myo-Inositol 1,3,4-trisphosphate <=> ADP + 1D-myo-Inositol 1,3,4,6-tetrakisphosphate (R03429, EC 2.7.1.159). Catalysed by inositol-1,3,4-trisphosphate 5/6-kinase / inositol-tetrakisphosphate 1-kinase: ITPK1 (105717783).
- 1D-myo-Inositol 1,3,4,6-tetrakisphosphate => 1D-myo-Inositol 1,3,4,5,6-pentakisphosphate. ATP + 1D-myo-Inositol 1,3,4,6-tetrakisphosphate <=> ADP + 1D-myo-Inositol 1,3,4,5,6-pentakisphosphate (R03478, EC 2.7.1.140). Catalysed by inositol-polyphosphate multikinase: IPMK (105712609).
- 1D-myo-Inositol 1,3,4,5,6-pentakisphosphate => Phytic acid. Phytic acid + ADP <=> 1D-myo-Inositol 1,3,4,5,6-pentakisphosphate + ATP (R05202, EC 2.7.1.158). Catalysed by inositol-pentakisphosphate 2-kinase: IPPK (105730774).
- Phytic acid => 1-Diphosinositol pentakisphosphate. ATP + Phytic acid <=> ADP + 1-Diphosinositol pentakisphosphate (R05799, EC 2.7.4.24). Catalysed by inositol-hexakisphosphate/diphosphoinositol-pentakisphosphate 1-kinase: PPIP5K1 (105709982), PPIP5K2 (105722191).
- 1-Diphosinositol pentakisphosphate => 1D-myo-Inositol 1,5-bis(diphosphate) 2,3,4,6-tetrakisphosphate. ATP + 1-Diphosinositol pentakisphosphate <=> ADP + 1D-myo-Inositol 1,5-bis(diphosphate) 2,3,4,6-tetrakisphosphate (R10548, EC 2.7.4.21). Catalysed by inositol-hexakisphosphate 5-kinase: IP6K3 (105723554), IP6K2 (105727669), IP6K1 (105727701).
- Phytic acid => 5-PP-InsP5. ATP + Phytic acid <=> ADP + 5-PP-InsP5 (R09087, EC 2.7.4.21). Catalysed by inositol-hexakisphosphate 5-kinase: IP6K3, IP6K2, IP6K1.
- 5-PP-InsP5 => 1D-myo-Inositol 1,5-bis(diphosphate) 2,3,4,6-tetrakisphosphate. ATP + 5-PP-InsP5 <=> ADP + 1D-myo-Inositol 1,5-bis(diphosphate) 2,3,4,6-tetrakisphosphate (R08964, EC 2.7.4.24). Catalysed by inositol-hexakisphosphate/diphosphoinositol-pentakisphosphate 1-kinase: PPIP5K1, PPIP5K2.
- 1D-myo-Inositol 1,3,4-trisphosphate => D-myo-Inositol 1,3-bisphosphate. 1D-myo-Inositol 1,3,4-trisphosphate + H2O <=> D-myo-Inositol 1,3-bisphosphate + Orthophosphate (R10950, EC 3.1.3.66). Catalysed by inositol polyphosphate-4-phosphatase: INPP4B (105718323), INPP4A (105733443).
- D-myo-Inositol 1,3-bisphosphate => Inositol 1-phosphate. D-myo-Inositol 1,3-bisphosphate + H2O <=> Inositol 1-phosphate + Orthophosphate (R03330, EC 3.1.3.64). Catalysed by myotubularin: MTM1 (105734508).
- 1D-myo-Inositol 1,3,4,5-tetrakisphosphate => 1D-myo-Inositol 1,3,4,5,6-pentakisphosphate. ATP + 1D-myo-Inositol 1,3,4,5-tetrakisphosphate <=> ADP + 1D-myo-Inositol 1,3,4,5,6-pentakisphosphate (R10953, EC 2.7.1.151). Catalysed by inositol-polyphosphate multikinase: IPMK.
- D-myo-Inositol 1,4,5-trisphosphate => 1D-myo-Inositol 1,4,5,6-tetrakisphosphate. ATP + D-myo-Inositol 1,4,5-trisphosphate <=> ADP + 1D-myo-Inositol 1,4,5,6-tetrakisphosphate (R05800, EC 2.7.1.151). Catalysed by inositol-polyphosphate multikinase: IPMK.
- 1D-myo-Inositol 1,4,5,6-tetrakisphosphate => 1D-myo-Inositol 1,3,4,5,6-pentakisphosphate. ATP + 1D-myo-Inositol 1,4,5,6-tetrakisphosphate <=> ADP + 1D-myo-Inositol 1,3,4,5,6-pentakisphosphate (R05801, EC 2.7.1.151). Catalysed by inositol-polyphosphate multikinase: IPMK.
- 1-Phosphatidyl-D-myo-inositol 4,5-bisphosphate => 1-Phosphatidyl-1D-myo-inositol 4-phosphate. 1-Phosphatidyl-D-myo-inositol 4,5-bisphosphate + H2O <=> 1-Phosphatidyl-1D-myo-inositol 4-phosphate + Orthophosphate (R04404, EC 3.1.3.36). Catalysed by inositol polyphosphate 5-phosphatase INPP5B/F: INPP5B (105709248), OCRL (105721635); inositol polyphosphate 5-phosphatase INPP5E: INPP5E (105712173); synaptojanin: SYNJ1 (105712902), SYNJ2 (105716764).
- 1-Phosphatidyl-1D-myo-inositol 4-phosphate => 1-Phosphatidyl-1D-myo-inositol 3,4-bisphosphate. ATP + 1-Phosphatidyl-1D-myo-inositol 4-phosphate <=> ADP + 1-Phosphatidyl-1D-myo-inositol 3,4-bisphosphate (R05795, EC 2.7.1.154). Catalysed by phosphatidylinositol-4-phosphate 3-kinase: PIK3C2G (105713879), PIK3C2A (105720212), PIK3C2B (105722141); phosphoinositide-3-kinase regulatory subunit alpha/beta/delta: PIK3R3 (105705018), PIK3R2 (105711016), PIK3R1 (105723946).
- 1-Phosphatidyl-1D-myo-inositol 3,4-bisphosphate => 1-Phosphatidyl-1D-myo-inositol 3-phosphate. D-myo-Inositol 3,4-bisphosphate + H2O <=> 1D-myo-Inositol 3-phosphate + Orthophosphate (R04372, EC 3.1.3.66). Catalysed by inositol polyphosphate-4-phosphatase: INPP4B, INPP4A.
- 1-Phosphatidyl-1D-myo-inositol 3-phosphate => 1-Phosphatidyl-D-myo-inositol. 1-Phosphatidyl-1D-myo-inositol 3-phosphate + H2O <=> 1-Phosphatidyl-D-myo-inositol + Orthophosphate (R03363, EC 3.1.3.64, 3.1.3.67). Catalysed by myotubularin: MTM1; phosphatidylinositol-3,4,5-trisphosphate 3-phosphatase and dual-specificity protein phosphatase PTEN: PTEN (105727582).
- 1-Phosphatidyl-D-myo-inositol => 1-Phosphatidyl-1D-myo-inositol 3-phosphate. ATP + 1-Phosphatidyl-D-myo-inositol <=> ADP + 1-Phosphatidyl-1D-myo-inositol 3-phosphate (R03362, EC 2.7.1.137, 2.7.1.154). Catalysed by phosphatidylinositol 3-kinase: PIK3C3 (105709033); phosphatidylinositol-4-phosphate 3-kinase: PIK3C2G, PIK3C2A, PIK3C2B; phosphoinositide-3-kinase regulatory subunit alpha/beta/delta: PIK3R3, PIK3R2, PIK3R1.
- 1-Phosphatidyl-1D-myo-inositol 3-phosphate => 1-Phosphatidyl-1D-myo-inositol 3,5-bisphosphate. ATP + 1-Phosphatidyl-1D-myo-inositol 3-phosphate <=> ADP + 1-Phosphatidyl-1D-myo-inositol 3,5-bisphosphate (R05802, EC 2.7.1.150). Catalysed by 1-phosphatidylinositol-3-phosphate 5-kinase: PIKFYVE (105712852).
- 1-Phosphatidyl-1D-myo-inositol 3,5-bisphosphate => 1-Phosphatidyl-1D-myo-inositol 5-phosphate. 1-Phosphatidyl-1D-myo-inositol 3,5-bisphosphate + H2O <=> 1-Phosphatidyl-1D-myo-inositol 5-phosphate + Orthophosphate (R10928, EC 3.1.3.95). Catalysed by myotubularin: MTM1; myotubularin-related protein 1/2: MTMR2 (105718917), MTMR1 (105734503); myotubularin-related protein 3/4: MTMR4 (105712412), MTMR3 (105725808); myotubularin-related protein 6/7/8: MTMR7 (105705363), MTMR8 (105723008), MTMR6 (105730073); myotubularin-related protein 14: MTMR14 (105730282).
- 1-Phosphatidyl-1D-myo-inositol 5-phosphate => 1-Phosphatidyl-D-myo-inositol 4,5-bisphosphate. ATP + 1-Phosphatidyl-1D-myo-inositol 5-phosphate <=> ADP + 1-Phosphatidyl-D-myo-inositol 4,5-bisphosphate (R05803, EC 2.7.1.149). Catalysed by 1-phosphatidylinositol-5-phosphate 4-kinase: PIP4K2A (105715744), PIP4K2B (105717073), PIP4K2C (105729104).
- 1-Phosphatidyl-D-myo-inositol 4,5-bisphosphate => Phosphatidylinositol-3,4,5-trisphosphate. ATP + 1-Phosphatidyl-D-myo-inositol 4,5-bisphosphate <=> ADP + Phosphatidylinositol-3,4,5-trisphosphate (R04545, EC 2.7.1.153). Catalysed by phosphatidylinositol-4,5-bisphosphate 3-kinase catalytic subunit alpha/beta/delta: PIK3CB (105716473), PIK3CA (105730820), PIK3CD (105731758); phosphoinositide-3-kinase regulatory subunit alpha/beta/delta: PIK3R3, PIK3R2, PIK3R1.
- Phosphatidylinositol-3,4,5-trisphosphate => 1-Phosphatidyl-D-myo-inositol 4,5-bisphosphate. Phosphatidylinositol-3,4,5-trisphosphate + H2O <=> 1-Phosphatidyl-D-myo-inositol 4,5-bisphosphate + Orthophosphate (R04513, EC 3.1.3.67). Catalysed by phosphatidylinositol-3,4,5-trisphosphate 3-phosphatase and dual-specificity protein phosphatase PTEN: PTEN.
- 1-Phosphatidyl-D-myo-inositol 4,5-bisphosphate => 1-Phosphatidyl-1D-myo-inositol 5-phosphate. 1-Phosphatidyl-D-myo-inositol 4,5-bisphosphate + H2O <=> 1-Phosphatidyl-1D-myo-inositol 5-phosphate + Orthophosphate (R08981, EC 3.1.3.78). Catalysed by phosphatidylinositol-4,5-bisphosphate 4-phosphatase: PIP4P2 (105725886), PIP4P1 (105726336).
- Phosphatidylinositol-3,4,5-trisphosphate => 1-Phosphatidyl-1D-myo-inositol 3,4-bisphosphate. Phosphatidylinositol-3,4,5-trisphosphate + H2O <=> 1-Phosphatidyl-1D-myo-inositol 3,4-bisphosphate + Orthophosphate (R09827, EC 3.1.3.36, 3.1.3.86). Catalysed by inositol polyphosphate 5-phosphatase INPP5B/F: INPP5B, OCRL; phosphatidylinositol-3,4,5-trisphosphate 5-phosphatase 1: INPP5D (105704684); phosphatidylinositol-3,4,5-trisphosphate 5-phosphatase 2: INPPL1 (105720071); inositol polyphosphate 5-phosphatase INPP5E: INPP5E; synaptojanin: SYNJ1, SYNJ2.
- 1-Phosphatidyl-1D-myo-inositol 3,4-bisphosphate => 1-Phosphatidyl-1D-myo-inositol 4-phosphate. 1-Phosphatidyl-1D-myo-inositol 3,4-bisphosphate + H2O <=> 1-Phosphatidyl-1D-myo-inositol 4-phosphate + Orthophosphate (R06875, EC 3.1.3.64). Catalysed by myotubularin: MTM1.
- 1-Phosphatidyl-1D-myo-inositol 4-phosphate => 1,2-Diacyl-sn-glycerol + 1D-myo-Inositol 1,4-bisphosphate. 1-Phosphatidyl-1D-myo-inositol 4-phosphate + H2O <=> 1D-myo-Inositol 1,4-bisphosphate + 1,2-Diacyl-sn-glycerol (R10952, EC 3.1.4.11). Catalysed by phosphatidylinositol phospholipase C, gamma-1: PLCG1; phosphatidylinositol phospholipase C, delta: PLCD3, PLCD4, PLCD1; phosphatidylinositol phospholipase C, beta: PLCB1, PLCB4, PLCB2, PLCB3; phosphatidylinositol phospholipase C, gamma-2: PLCG2; phosphatidylinositol phospholipase C, epsilon: PLCE1; phosphatidylinositol phospholipase C, zeta: PLCZ1.
- 1-Phosphatidyl-1D-myo-inositol 4-phosphate => 1-Phosphatidyl-D-myo-inositol. 1-Phosphatidyl-1D-myo-inositol 4-phosphate + H2O <=> 1-Phosphatidyl-D-myo-inositol + Orthophosphate (R11680, EC 3.1.3.-). Catalysed by phosphatidylinositol 4-phosphatase: SACM1L (105729831); phosphatidylinositol 4-phosphatase: INPP5F (105714161).
- 1-Phosphatidyl-D-myo-inositol => 1-Phosphatidyl-1D-myo-inositol 5-phosphate. ATP + 1-Phosphatidyl-D-myo-inositol <=> ADP + 1-Phosphatidyl-1D-myo-inositol 5-phosphate (R10951, EC 2.7.1.150). Catalysed by 1-phosphatidylinositol-3-phosphate 5-kinase: PIKFYVE.

Other genes on the map
- CALML3 (105710857): calmodulin-like protein 3 [K02183]
- CALML5 (105710863): calmodulin-like protein 5 [K02183]
- CALM3 (105713083): calmodulin-3 [K02183]
- CALML4 (105716601): LOW QUALITY PROTEIN: calmodulin-like protein 4 [K02183]
- CALM1 (105717755): calmodulin-1 [K02183]
- CALML6 (105727773): calmodulin-like protein 6 isoform X1 [K02183]
- CALM2 (105731825): calmodulin-2 [K02183]
- PRKCA (105718208): protein kinase C alpha type isoform X3 [K02677; EC 2.7.11.13]
- ITPR1 (105730754): inositol 1,4,5-trisphosphate receptor type 1 [K04958]
- ITPR2 (105720568): inositol 1,4,5-trisphosphate receptor type 2 isoform X1 [K04959]
- ITPR3 (105723551): inositol 1,4,5-trisphosphate receptor type 3 [K04960]
- BPNT2 (105724886): Golgi-resident PAP phosphatase [K15759; EC 3.1.3.7]
- PRKCB (105725611): protein kinase C beta type isoform X1 [K19662; EC 2.7.11.13]
- PRKCG (105732524): protein kinase C gamma type isoform X1 [K19663; EC 2.7.11.13]
